A KEGG organism pathway
Organism: Brassica napus (rape) (Eukaryotes > Plants > Eudicots > Mustard family)
Projected from a reference pathway through KEGG orthologs, so not all of it need apply to this organism.

## Reactions
GDP-L-fucose + [Protein]-L-serine <=> GDP + G13052 (R09295, EC 2.4.1.221). Catalysed by peptide-O-fucosyltransferase: 106345795, 106345803, BNAC02G16100D (106347009), BNAC06G06570D (106367650), 106375966, 106387616, 106406817, 106416313.
UDP-N-acetyl-D-glucosamine + [Protein]-L-serine <=> UDP + G12573 (R09304, EC 2.4.1.255). Catalysed by protein O-GlcNAc transferase: 106349352, 106353052, 106365673, 106445285, 106452485, 111215739.

## Other genes on the map
BNAC03G32340D (106388683): peptidyl serine alpha-galactosyltransferase [K20781; EC 2.4.1.-]
106438877: peptidyl serine alpha-galactosyltransferase-like [K20781; EC 2.4.1.-]
106442072: peptidyl serine alpha-galactosyltransferase-like [K20781; EC 2.4.1.-]
106365903: hydroxyproline O-arabinosyltransferase 1-like [K20782; EC 2.4.2.58]
BNAC09G43590D (106372293): hydroxyproline O-arabinosyltransferase 3 [K20782; EC 2.4.2.58]
106382636: hydroxyproline O-arabinosyltransferase 1-like [K20782; EC 2.4.2.58]
106382638: hydroxyproline O-arabinosyltransferase 1-like [K20782; EC 2.4.2.58]
106384241: hydroxyproline O-arabinosyltransferase 3-like isoform X1 [K20782; EC 2.4.2.58]
106403926: hydroxyproline O-arabinosyltransferase 1 [K20782; EC 2.4.2.58]
106406190: hydroxyproline O-arabinosyltransferase 3-like [K20782; EC 2.4.2.58]
106431918: hydroxyproline O-arabinosyltransferase 3 isoform X1 [K20782; EC 2.4.2.58]
106449936: hydroxyproline O-arabinosyltransferase 2-like [K20782; EC 2.4.2.58]
106449943: hydroxyproline O-arabinosyltransferase 2 [K20782; EC 2.4.2.58]
111204278: hydroxyproline O-arabinosyltransferase 3-like [K20782; EC 2.4.2.58]
111204370: hydroxyproline O-arabinosyltransferase 3 [K20782; EC 2.4.2.58]
111213923: hydroxyproline O-arabinosyltransferase 1 [K20782; EC 2.4.2.58]
125577716: hydroxyproline O-arabinosyltransferase 1-like [K20782; EC 2.4.2.58]
125579056: hydroxyproline O-arabinosyltransferase 3-like [K20782; EC 2.4.2.58]
106346964: arabinosyltransferase RRA3 [K20783; EC 2.4.2.-]
106387255: arabinosyltransferase RRA2-like isoform X2 [K20783; EC 2.4.2.-]
106400712: arabinosyltransferase RRA3 [K20783; EC 2.4.2.-]
106440769: arabinosyltransferase RRA3-like [K20783; EC 2.4.2.-]
106449381: arabinosyltransferase RRA3-like [K20783; EC 2.4.2.-]
111211881: arabinosyltransferase RRA2-like isoform X1 [K20783; EC 2.4.2.-]
106366967: arabinosyltransferase XEG113-like isoform X1 [K20784; EC 2.4.2.-]
106396426: arabinosyltransferase XEG113 [K20784; EC 2.4.2.-]
106413228: arabinosyltransferase XEG113-like [K20784; EC 2.4.2.-]
106416338: arabinosyltransferase XEG113-like isoform X1 [K20784; EC 2.4.2.-]
106447319: arabinosyltransferase XEG113 isoform X1 [K20784; EC 2.4.2.-]
111213012: arabinosyltransferase XEG113 [K20784; EC 2.4.2.-]
125601570: arabinosyltransferase XEG113-like isoform X1 [K20784; EC 2.4.2.-]

This pathway is Other types of O-glycan biosynthesis - Brassica napus (rape).
KEGG pathway bna00514
Class: Metabolism > Glycan biosynthesis and metabolism

O-linked glycosylation is the attachment of monosaccharides to the hydroxyl groups of amino acids, mostly serine and threonine, and is found in eukaryotes, archaea and bacteria. O-glycans exhibit diverse types of modifications where the innermost monosaccharide is N-acetylgalactosamine (map00512), mannose in mammals (map00515), and others (this map) including N-acetylglucosamine, fucose, glucose, galactose, mannose in yeast and arabinose in plants.
